Menaquinone biosynthesis in Gluconacetobacter liquefaciens

Class: Quinol/quinone metabolism. Proteins placed by automatic annotation (unreviewed entries).

Sub-pathway: menaquinol from 1,4-dihydroxy-2-naphthoate
Step 2 of 2: demethylmenaquinone methyltransferase (EC 2.1.1.163); 2-methoxy-6-polyprenyl-1,4-benzoquinol methylase (EC 2.1.1.201). Genes: ubiE (C7453_10925, A0A370G0T6)
  a 2-demethylmenaquinol + S-adenosyl-L-methionine = a menaquinol + S-adenosyl-L-homocysteine + H(+) [RHEA:42640]
  a 2-methoxy-6-(all-trans-polyprenyl)benzene-1,4-diol + S-adenosyl-L-methionine = a 5-methoxy-2-methyl-3-(all-trans-polyprenyl)benzene-1,4-diol + S-adenosyl-L-homocysteine + H(+) [RHEA:28286]
